L-arginine biosynthesis in Aliidongia dinghuensis

Class: Amino-acid biosynthesis. Proteins placed by automatic annotation (unreviewed entries).

Sub-pathway: N(2)-acetyl-L-ornithine from L-glutamate
Step 1 of 4: amino-acid N-acetyltransferase (EC 2.3.1.1); glutamate N-acetyltransferase (EC 2.3.1.35). Genes: argJ (GCM10011611_03360, A0A8J2YQ82)
  L-glutamate + acetyl-CoA = N-acetyl-L-glutamate + CoA + H(+) [RHEA:24292]
  N(2)-acetyl-L-ornithine + L-glutamate = N-acetyl-L-glutamate + L-ornithine [RHEA:15349]
Step 2 of 4: acetylglutamate kinase (EC 2.7.2.8). Genes: argB (GCM10011611_12890, A0A8J3E2I4)
  N-acetyl-L-glutamate + ATP = N-acetyl-L-glutamyl 5-phosphate + ADP [RHEA:14629]
Step 3 of 4: N-acetyl-gamma-glutamyl-phosphate reductase (EC 1.2.1.38). Genes: argC (GCM10011611_27190, A0A8J2YUI2), argC (GCM10011611_50390, A0A8J3E643)
  N-acetyl-L-glutamate 5-semialdehyde + phosphate + NADP(+) = N-acetyl-L-glutamyl 5-phosphate + NADPH + H(+) [RHEA:21588]
Step 4 of 4: acetylornithine transaminase (EC 2.6.1.11). Genes: argD (GCM10011611_52910, A0A8J3E5Z6)
  N(2)-acetyl-L-ornithine + 2-oxoglutarate = N-acetyl-L-glutamate 5-semialdehyde + L-glutamate [RHEA:18049]

Sub-pathway: carbamoyl phosphate from bicarbonate
Step 1 of 1: carbamoyl-phosphate synthase (glutamine-hydrolyzing) (EC 6.3.5.5). Genes: carA (GCM10011611_59490, A0A8J2YZ90)
  hydrogencarbonate + L-glutamine + 2 ATP + H2O = carbamoyl phosphate + L-glutamate + 2 ADP + phosphate + 2 H(+) [RHEA:18633]
  L-glutamine + H2O = L-glutamate + NH4(+) [RHEA:15889]
Step 1 of 1: carbamoyl-phosphate synthase (glutamine-hydrolyzing) (EC 6.3.5.5); carbamoyl-phosphate synthase (ammonia) (EC 6.3.4.16). Genes: carB (GCM10011611_59500, A0A8J2Z071)
  hydrogencarbonate + L-glutamine + 2 ATP + H2O = carbamoyl phosphate + L-glutamate + 2 ADP + phosphate + 2 H(+) [RHEA:18633]
  hydrogencarbonate + NH4(+) + 2 ATP = carbamoyl phosphate + 2 ADP + phosphate + 2 H(+) [RHEA:18029]

Sub-pathway: L-arginine from L-ornithine and carbamoyl phosphate
Step 2 of 3: argininosuccinate synthase (EC 6.3.4.5). Genes: argG (GCM10011611_05420, A0A8J3E1K4)
  L-citrulline + L-aspartate + ATP = 2-(N(omega)-L-arginino)succinate + AMP + diphosphate + H(+) [RHEA:10932]
Step 3 of 3: argininosuccinate lyase (EC 4.3.2.1). Genes: argH (GCM10011611_38650, A0A8J2YVQ6), argH (GCM10011611_61350, A0A8J3E5E1)
  2-(N(omega)-L-arginino)succinate = fumarate + L-arginine [RHEA:24020]
